Organism: Bos taurus

Inferred computationally, by protein orthology, from the curated human pathway; names of forms and residue numbers follow that pathway's proteins.

Steps in order:

1. MTTP lipidates APOB-100, forming a pre-VLDL
Inputs: PL + TAGs + APOB(28-4563)
Outputs: pre-VLDL
Compartment: endoplasmic reticulum membrane
Catalyst: MTTP:PDI:lipid complex [endoplasmic reticulum lumen], lipid carrier activity (active unit: MTTP)
Inhibitors (-): MTTP:lomitapide [endoplasmic reticulum lumen]
Where:
  PL = phospholipid
  TAGs = triglyceride
  pre-VLDL = complex of PL, APOB(28-4563), TAG
  TAG = triglyceride
  MTTP:PDI:lipid complex = complex of MTTP, P4HB, PL, TAGs
  MTTP:lomitapide = complex of lomitapide, MTTP:PDI:lipid complex
  lomitapide = lomitapide [Guide to Pharmacology:7439]
References, PMID: 7803401, 8626595, 11369260, 14732096
Followed by: step 2

2. pre-VLDL translocates from RER membrane to SER lumen
Inputs: pre-VLDL [endoplasmic reticulum membrane]
Outputs: pre-VLDL [smooth endoplasmic reticulum]
References, PMID: 11369260
Followed by: step 3

3. pre-VLDL binds lipids to form VLDL
Inputs: 899 TAG + 680 CHOL + 150 CHEST + 459 PL + pre-VLDL
Outputs: VLDL
Compartment: smooth endoplasmic reticulum
Where:
  CHOL = cholesterol
  CHEST = cholesteryl ester
  VLDL = complex of 900 TAG, 680 CHOL, 150 CHEST, 460 PL, pre-VLDL
References, PMID: 11369260
Followed by: step 4

4. VLDL translocates from SER lumen to extracellular region
Inputs: VLDL [smooth endoplasmic reticulum]
Outputs: VLDL (-APOC1,C4) [extracellular region]
Where:
  VLDL (-APOC1,C4) = complex of 460 PL, APOB(28-4563), 150 CHEST, 680 CHOL, 900 TAGs
References, PMID: 22517366

Participating genes (3): APOB, MTTP, P4HB

Pathway: VLDL assembly
Reactome R-BTA-8866423; GO: very-low-density lipoprotein particle assembly (GO:0034379)

Part of: Plasma lipoprotein assembly

References, PMID: 11369260, 14748713